5-phospho-alpha-D-ribose 1-diphosphate biosynthesis in Pseudomonas pohangensis

Class: Metabolic intermediate biosynthesis. Proteins placed by automatic annotation (unreviewed entries).

Sub-pathway: 5-phospho-alpha-D-ribose 1-diphosphate from D-ribose 5-phosphate (route I)
Step 1 of 1: ribose-phosphate diphosphokinase (EC 2.7.6.1). Genes: prs (SAMN05216296_2322, A0A1H2GIQ1)
  D-ribose 5-phosphate + ATP = 5-phospho-alpha-D-ribose 1-diphosphate + AMP + H(+) [RHEA:15609]
